External stimuli response > gravity > sensing and signalling > ubiquitin protein ligase (WAV3)
Brassica oleracea, MapMan bin assignment (PLAZA 5.0)

Identifier: 26.3.1.6
Parent bin: External stimuli response > gravity > sensing and signalling

Genes assigned to this bin (5):
BolC1t03398H BolC2t12493H BolC3t18266H BolC4t26768H BolC7t46685H
